Phosphatidylinositol signaling system in Komagataella pastoris (genes given as their S. cerevisiae orthologs) (part 3 of 3)
Subsystem of ecModel (Yeast-Species-GEMs, ec_Komagataella_pastoris_GEM), a genome-scale metabolic model of Komagataella pastoris (genes given as their S. cerevisiae orthologs). It holds 238 reactions and 16 genes.

164. PI 3-P phosphatase (1-16:0, 2-18:1), cytoplasm (arm) (arm_r_3124)
   H2O + 1-phosphatidyl-1D-myo-inositol 3-phosphate (1-16:0, 2-18:1) → pmet_r_3124  (cytoplasm)
   Genes: YMR1 [YJR110W] or INP52 [YNL106C]

165. PI 3-P phosphatase (1-16:0, 2-18:1), cytoplasm (No1) (r_3124No1)
   3.5162e-11 prot_P47147 + pmet_r_3124 → phosphate + 1-phosphatidyl-1D-myo-inositol (1-16:0, 2-18:1)  (cytoplasm)
   Genes: YMR1 [YJR110W]

166. PI 3-P phosphatase (1-16:0, 2-18:1), cytoplasm (No2) (r_3124No2)
   3.5162e-11 prot_P50942 + pmet_r_3124 → phosphate + 1-phosphatidyl-1D-myo-inositol (1-16:0, 2-18:1)  (cytoplasm)
   Genes: INP52 [YNL106C]

167. PI 3,5-P2 phosphatase (1-16:1, 2-18:1), cytoplasm (No1) (r_3189No1)
   H2O + 1-phosphatidyl-1D-myo-inositol 3,5-bisphosphate (1-16:1, 2-18:1) + 3.5162e-11 prot_P50942 → phosphate + 1-phosphatidyl-1D-myo-inositol 3-phosphate (1-16:1, 2-18:1)  (cytoplasm)
   Genes: INP52 [YNL106C]

168. PI 3-P phosphatase (1-16:1, 2-18:1), cytoplasm (arm) (arm_r_3125)
   H2O + 1-phosphatidyl-1D-myo-inositol 3-phosphate (1-16:1, 2-18:1) → pmet_r_3125  (cytoplasm)
   Genes: YMR1 [YJR110W] or INP52 [YNL106C]

169. PI 3-P phosphatase (1-16:1, 2-18:1), cytoplasm (No1) (r_3125No1)
   3.5162e-11 prot_P47147 + pmet_r_3125 → phosphate + 1-phosphatidyl-1D-myo-inositol (1-16:1, 2-18:1)  (cytoplasm)
   Genes: YMR1 [YJR110W]

170. PI 3-P phosphatase (1-16:1, 2-18:1), cytoplasm (No2) (r_3125No2)
   3.5162e-11 prot_P50942 + pmet_r_3125 → phosphate + 1-phosphatidyl-1D-myo-inositol (1-16:1, 2-18:1)  (cytoplasm)
   Genes: INP52 [YNL106C]

171. PI 3,5-P2 phosphatase (1-18:0, 2-18:1), cytoplasm (No1) (r_3190No1)
   H2O + 1-phosphatidyl-1D-myo-inositol 3,5-bisphosphate (1-18:0, 2-18:1) + 3.5162e-11 prot_P50942 → phosphate + 1-phosphatidyl-1D-myo-inositol 3-phosphate (1-18:0, 2-18:1)  (cytoplasm)
   Genes: INP52 [YNL106C]

172. PI 3-P phosphatase (1-18:0, 2-18:1), cytoplasm (arm) (arm_r_3126)
   H2O + 1-phosphatidyl-1D-myo-inositol 3-phosphate (1-18:0, 2-18:1) → pmet_r_3126  (cytoplasm)
   Genes: YMR1 [YJR110W] or INP52 [YNL106C]

173. PI 3-P phosphatase (1-18:0, 2-18:1), cytoplasm (No1) (r_3126No1)
   3.5162e-11 prot_P47147 + pmet_r_3126 → phosphate + 1-phosphatidyl-1D-myo-inositol (1-18:0, 2-18:1)  (cytoplasm)
   Genes: YMR1 [YJR110W]

174. PI 3-P phosphatase (1-18:0, 2-18:1), cytoplasm (No2) (r_3126No2)
   3.5162e-11 prot_P50942 + pmet_r_3126 → phosphate + 1-phosphatidyl-1D-myo-inositol (1-18:0, 2-18:1)  (cytoplasm)
   Genes: INP52 [YNL106C]

175. PI 3,5-P2 phosphatase (1-18:1, 2-18:1), cytoplasm (No1) (r_3191No1)
   H2O + 1-phosphatidyl-1D-myo-inositol 3,5-bisphosphate (1-18:1, 2-18:1) + 3.5162e-11 prot_P50942 → phosphate + 1-phosphatidyl-1D-myo-inositol 3-phosphate (1-18:1, 2-18:1)  (cytoplasm)
   Genes: INP52 [YNL106C]

176. PI 3-P phosphatase (1-18:1, 2-18:1), cytoplasm (arm) (arm_r_3127)
   H2O + 1-phosphatidyl-1D-myo-inositol 3-phosphate (1-18:1, 2-18:1) → pmet_r_3127  (cytoplasm)
   Genes: YMR1 [YJR110W] or INP52 [YNL106C]

177. PI 3-P phosphatase (1-18:1, 2-18:1), cytoplasm (No1) (r_3127No1)
   3.5162e-11 prot_P47147 + pmet_r_3127 → phosphate + 1-phosphatidyl-1D-myo-inositol (1-18:1, 2-18:1)  (cytoplasm)
   Genes: YMR1 [YJR110W]

178. PI 3-P phosphatase (1-18:1, 2-18:1), cytoplasm (No2) (r_3127No2)
   3.5162e-11 prot_P50942 + pmet_r_3127 → phosphate + 1-phosphatidyl-1D-myo-inositol (1-18:1, 2-18:1)  (cytoplasm)
   Genes: INP52 [YNL106C]

179. PI 4,5-P2 phosphatase (1-16:0, 2-16:1), cytoplasm (No1) (r_3200No1)
   H2O + 1-phosphatidyl-1D-myo-inositol 4,5-bisphosphate (1-16:0, 2-16:1) + 3.5162e-11 prot_P50942 → phosphate + 1-phosphatidyl-1D-myo-inositol 4-phosphate (1-16:0, 2-16:1)  (cytoplasm)
   Genes: INP52 [YNL106C]

180. PI 4-P phosphatase (1-16:0, 2-16:1), cytoplasm (No1) (r_3152No1)
   H2O + 1-phosphatidyl-1D-myo-inositol 4-phosphate (1-16:0, 2-16:1) + 3.5162e-11 prot_P50942 → phosphate + 1-phosphatidyl-1D-myo-inositol (1-16:0, 2-16:1)  (cytoplasm)
   Genes: INP52 [YNL106C]

181. PI 4,5-P2 phosphatase (1-16:1, 2-16:1), cytoplasm (No1) (r_3201No1)
   H2O + 1-phosphatidyl-1D-myo-inositol 4,5-bisphosphate (1-16:1, 2-16:1) + 3.5162e-11 prot_P50942 → phosphate + 1-phosphatidyl-1D-myo-inositol 4-phosphate (1-16:1, 2-16:1)  (cytoplasm)
   Genes: INP52 [YNL106C]

182. PI 4-P phosphatase (1-16:1, 2-16:1), cytoplasm (No1) (r_3153No1)
   H2O + 1-phosphatidyl-1D-myo-inositol 4-phosphate (1-16:1, 2-16:1) + 3.5162e-11 prot_P50942 → phosphate + 1-phosphatidyl-1D-myo-inositol (1-16:1, 2-16:1)  (cytoplasm)
   Genes: INP52 [YNL106C]

183. PI 4,5-P2 phosphatase (1-18:0, 2-16:1), cytoplasm (No1) (r_3202No1)
   H2O + 1-phosphatidyl-1D-myo-inositol 4,5-bisphosphate (1-18:0, 2-16:1) + 3.5162e-11 prot_P50942 → phosphate + 1-phosphatidyl-1D-myo-inositol 4-phosphate (1-18:0, 2-16:1)  (cytoplasm)
   Genes: INP52 [YNL106C]

184. PI 4-P phosphatase (1-18:0, 2-16:1), cytoplasm (No1) (r_3154No1)
   H2O + 1-phosphatidyl-1D-myo-inositol 4-phosphate (1-18:0, 2-16:1) + 3.5162e-11 prot_P50942 → phosphate + 1-phosphatidyl-1D-myo-inositol (1-18:0, 2-16:1)  (cytoplasm)
   Genes: INP52 [YNL106C]

185. PI 4,5-P2 phosphatase (1-18:1, 2-16:1), cytoplasm (No1) (r_3203No1)
   H2O + 1-phosphatidyl-1D-myo-inositol 4,5-bisphosphate (1-18:1, 2-16:1) + 3.5162e-11 prot_P50942 → phosphate + 1-phosphatidyl-1D-myo-inositol 4-phosphate (1-18:1, 2-16:1)  (cytoplasm)
   Genes: INP52 [YNL106C]

186. PI 4-P phosphatase (1-18:1, 2-16:1), cytoplasm (No1) (r_3155No1)
   H2O + 1-phosphatidyl-1D-myo-inositol 4-phosphate (1-18:1, 2-16:1) + 3.5162e-11 prot_P50942 → phosphate + 1-phosphatidyl-1D-myo-inositol (1-18:1, 2-16:1)  (cytoplasm)
   Genes: INP52 [YNL106C]

187. PI 4,5-P2 phosphatase (1-16:0, 2-18:1), cytoplasm (No1) (r_3204No1)
   H2O + 1-phosphatidyl-1D-myo-inositol 4,5-bisphosphate (1-16:0, 2-18:1) + 3.5162e-11 prot_P50942 → phosphate + 1-phosphatidyl-1D-myo-inositol 4-phosphate (1-16:0, 2-18:1)  (cytoplasm)
   Genes: INP52 [YNL106C]

188. PI 4-P phosphatase (1-16:0, 2-18:1), cytoplasm (No1) (r_3156No1)
   H2O + 1-phosphatidyl-1D-myo-inositol 4-phosphate (1-16:0, 2-18:1) + 3.5162e-11 prot_P50942 → phosphate + 1-phosphatidyl-1D-myo-inositol (1-16:0, 2-18:1)  (cytoplasm)
   Genes: INP52 [YNL106C]

189. PI 4,5-P2 phosphatase (1-16:1, 2-18:1), cytoplasm (No1) (r_3205No1)
   H2O + 1-phosphatidyl-1D-myo-inositol 4,5-bisphosphate (1-16:1, 2-18:1) + 3.5162e-11 prot_P50942 → phosphate + 1-phosphatidyl-1D-myo-inositol 4-phosphate (1-16:1, 2-18:1)  (cytoplasm)
   Genes: INP52 [YNL106C]

190. PI 4-P phosphatase (1-16:1, 2-18:1), cytoplasm (No1) (r_3157No1)
   H2O + 1-phosphatidyl-1D-myo-inositol 4-phosphate (1-16:1, 2-18:1) + 3.5162e-11 prot_P50942 → phosphate + 1-phosphatidyl-1D-myo-inositol (1-16:1, 2-18:1)  (cytoplasm)
   Genes: INP52 [YNL106C]

191. PI 4,5-P2 phosphatase (1-18:0, 2-18:1), cytoplasm (No1) (r_3206No1)
   H2O + 1-phosphatidyl-1D-myo-inositol 4,5-bisphosphate (1-18:0, 2-18:1) + 3.5162e-11 prot_P50942 → phosphate + 1-phosphatidyl-1D-myo-inositol 4-phosphate (1-18:0, 2-18:1)  (cytoplasm)
   Genes: INP52 [YNL106C]

192. PI 4-P phosphatase (1-18:0, 2-18:1), cytoplasm (No1) (r_3158No1)
   H2O + 1-phosphatidyl-1D-myo-inositol 4-phosphate (1-18:0, 2-18:1) + 3.5162e-11 prot_P50942 → phosphate + 1-phosphatidyl-1D-myo-inositol (1-18:0, 2-18:1)  (cytoplasm)
   Genes: INP52 [YNL106C]

193. PI 4,5-P2 phosphatase (1-18:1, 2-18:1), cytoplasm (No1) (r_3207No1)
   H2O + 1-phosphatidyl-1D-myo-inositol 4,5-bisphosphate (1-18:1, 2-18:1) + 3.5162e-11 prot_P50942 → phosphate + 1-phosphatidyl-1D-myo-inositol 4-phosphate (1-18:1, 2-18:1)  (cytoplasm)
   Genes: INP52 [YNL106C]

194. PI 4-P phosphatase (1-18:1, 2-18:1), cytoplasm (No1) (r_3159No1)
   H2O + 1-phosphatidyl-1D-myo-inositol 4-phosphate (1-18:1, 2-18:1) + 3.5162e-11 prot_P50942 → phosphate + 1-phosphatidyl-1D-myo-inositol (1-18:1, 2-18:1)  (cytoplasm)
   Genes: INP52 [YNL106C]

195. PI 4,5-P2 phosphatase (1-16:0, 2-16:1), ER membrane (No1) (r_3208No1)
   H2O [endoplasmic reticulum membrane] + 1-phosphatidyl-1D-myo-inositol 4,5-bisphosphate (1-16:0, 2-16:1) [endoplasmic reticulum membrane] + 2.5253e-05 prot_Q08227 [cytoplasm] → phosphate [endoplasmic reticulum membrane] + 1-phosphatidyl-1D-myo-inositol 4-phosphate (1-16:0, 2-16:1) [endoplasmic reticulum membrane]
   Genes: INP54 [YOL065C]

196. PI 4-P phosphatase (1-16:0, 2-16:1), ER membrane (No1) (r_3160No1)
   H2O [endoplasmic reticulum membrane] + 1-phosphatidyl-1D-myo-inositol 4-phosphate (1-16:0, 2-16:1) [endoplasmic reticulum membrane] + 3.5162e-11 prot_P32368 [cytoplasm] → phosphate [endoplasmic reticulum membrane] + 1-phosphatidyl-1D-myo-inositol (1-16:0, 2-16:1) [endoplasmic reticulum membrane]
   Genes: SAC1 [YKL212W]

197. PI 4,5-P2 phosphatase (1-16:1, 2-16:1), ER membrane (No1) (r_3209No1)
   H2O [endoplasmic reticulum membrane] + 1-phosphatidyl-1D-myo-inositol 4,5-bisphosphate (1-16:1, 2-16:1) [endoplasmic reticulum membrane] + 2.5253e-05 prot_Q08227 [cytoplasm] → phosphate [endoplasmic reticulum membrane] + 1-phosphatidyl-1D-myo-inositol 4-phosphate (1-16:1, 2-16:1) [endoplasmic reticulum membrane]
   Genes: INP54 [YOL065C]

198. PI 4-P phosphatase (1-16:1, 2-16:1), ER membrane (No1) (r_3161No1)
   H2O [endoplasmic reticulum membrane] + 1-phosphatidyl-1D-myo-inositol 4-phosphate (1-16:1, 2-16:1) [endoplasmic reticulum membrane] + 3.5162e-11 prot_P32368 [cytoplasm] → phosphate [endoplasmic reticulum membrane] + 1-phosphatidyl-1D-myo-inositol (1-16:1, 2-16:1) [endoplasmic reticulum membrane]
   Genes: SAC1 [YKL212W]

199. PI 4,5-P2 phosphatase (1-18:0, 2-16:1), ER membrane (No1) (r_3210No1)
   H2O [endoplasmic reticulum membrane] + 1-phosphatidyl-1D-myo-inositol 4,5-bisphosphate (1-18:0, 2-16:1) [endoplasmic reticulum membrane] + 2.5253e-05 prot_Q08227 [cytoplasm] → phosphate [endoplasmic reticulum membrane] + 1-phosphatidyl-1D-myo-inositol 4-phosphate (1-18:0, 2-16:1) [endoplasmic reticulum membrane]
   Genes: INP54 [YOL065C]

200. PI 4-P phosphatase (1-18:0, 2-16:1), ER membrane (No1) (r_3162No1)
   H2O [endoplasmic reticulum membrane] + 1-phosphatidyl-1D-myo-inositol 4-phosphate (1-18:0, 2-16:1) [endoplasmic reticulum membrane] + 3.5162e-11 prot_P32368 [cytoplasm] → phosphate [endoplasmic reticulum membrane] + 1-phosphatidyl-1D-myo-inositol (1-18:0, 2-16:1) [endoplasmic reticulum membrane]
   Genes: SAC1 [YKL212W]

201. PI 4,5-P2 phosphatase (1-18:1, 2-16:1), ER membrane (No1) (r_3211No1)
   H2O [endoplasmic reticulum membrane] + 1-phosphatidyl-1D-myo-inositol 4,5-bisphosphate (1-18:1, 2-16:1) [endoplasmic reticulum membrane] + 2.5253e-05 prot_Q08227 [cytoplasm] → phosphate [endoplasmic reticulum membrane] + 1-phosphatidyl-1D-myo-inositol 4-phosphate (1-18:1, 2-16:1) [endoplasmic reticulum membrane]
   Genes: INP54 [YOL065C]

202. PI 4-P phosphatase (1-18:1, 2-16:1), ER membrane (No1) (r_3163No1)
   H2O [endoplasmic reticulum membrane] + 1-phosphatidyl-1D-myo-inositol 4-phosphate (1-18:1, 2-16:1) [endoplasmic reticulum membrane] + 3.5162e-11 prot_P32368 [cytoplasm] → phosphate [endoplasmic reticulum membrane] + 1-phosphatidyl-1D-myo-inositol (1-18:1, 2-16:1) [endoplasmic reticulum membrane]
   Genes: SAC1 [YKL212W]

203. PI 4,5-P2 phosphatase (1-16:0, 2-18:1), ER membrane (No1) (r_3212No1)
   H2O [endoplasmic reticulum membrane] + 1-phosphatidyl-1D-myo-inositol 4,5-bisphosphate (1-16:0, 2-18:1) [endoplasmic reticulum membrane] + 2.5253e-05 prot_Q08227 [cytoplasm] → phosphate [endoplasmic reticulum membrane] + 1-phosphatidyl-1D-myo-inositol 4-phosphate (1-16:0, 2-18:1) [endoplasmic reticulum membrane]
   Genes: INP54 [YOL065C]

204. PI 4-P phosphatase (1-16:0, 2-18:1), ER membrane (No1) (r_3164No1)
   H2O [endoplasmic reticulum membrane] + 1-phosphatidyl-1D-myo-inositol 4-phosphate (1-16:0, 2-18:1) [endoplasmic reticulum membrane] + 3.5162e-11 prot_P32368 [cytoplasm] → phosphate [endoplasmic reticulum membrane] + 1-phosphatidyl-1D-myo-inositol (1-16:0, 2-18:1) [endoplasmic reticulum membrane]
   Genes: SAC1 [YKL212W]

205. PI 4,5-P2 phosphatase (1-16:1, 2-18:1), ER membrane (No1) (r_3213No1)
   H2O [endoplasmic reticulum membrane] + 1-phosphatidyl-1D-myo-inositol 4,5-bisphosphate (1-16:1, 2-18:1) [endoplasmic reticulum membrane] + 2.5253e-05 prot_Q08227 [cytoplasm] → phosphate [endoplasmic reticulum membrane] + 1-phosphatidyl-1D-myo-inositol 4-phosphate (1-16:1, 2-18:1) [endoplasmic reticulum membrane]
   Genes: INP54 [YOL065C]

206. PI 4-P phosphatase (1-16:1, 2-18:1), ER membrane (No1) (r_3165No1)
   H2O [endoplasmic reticulum membrane] + 1-phosphatidyl-1D-myo-inositol 4-phosphate (1-16:1, 2-18:1) [endoplasmic reticulum membrane] + 3.5162e-11 prot_P32368 [cytoplasm] → phosphate [endoplasmic reticulum membrane] + 1-phosphatidyl-1D-myo-inositol (1-16:1, 2-18:1) [endoplasmic reticulum membrane]
   Genes: SAC1 [YKL212W]

207. PI 4,5-P2 phosphatase (1-18:0, 2-18:1), ER membrane (No1) (r_3214No1)
   H2O [endoplasmic reticulum membrane] + 1-phosphatidyl-1D-myo-inositol 4,5-bisphosphate (1-18:0, 2-18:1) [endoplasmic reticulum membrane] + 2.5253e-05 prot_Q08227 [cytoplasm] → phosphate [endoplasmic reticulum membrane] + 1-phosphatidyl-1D-myo-inositol 4-phosphate (1-18:0, 2-18:1) [endoplasmic reticulum membrane]
   Genes: INP54 [YOL065C]

208. PI 4-P phosphatase (1-18:0, 2-18:1), ER membrane (No1) (r_3166No1)
   H2O [endoplasmic reticulum membrane] + 1-phosphatidyl-1D-myo-inositol 4-phosphate (1-18:0, 2-18:1) [endoplasmic reticulum membrane] + 3.5162e-11 prot_P32368 [cytoplasm] → phosphate [endoplasmic reticulum membrane] + 1-phosphatidyl-1D-myo-inositol (1-18:0, 2-18:1) [endoplasmic reticulum membrane]
   Genes: SAC1 [YKL212W]

209. PI 4,5-P2 phosphatase (1-18:1, 2-18:1), ER membrane (No1) (r_3215No1)
   H2O [endoplasmic reticulum membrane] + 1-phosphatidyl-1D-myo-inositol 4,5-bisphosphate (1-18:1, 2-18:1) [endoplasmic reticulum membrane] + 2.5253e-05 prot_Q08227 [cytoplasm] → phosphate [endoplasmic reticulum membrane] + 1-phosphatidyl-1D-myo-inositol 4-phosphate (1-18:1, 2-18:1) [endoplasmic reticulum membrane]
   Genes: INP54 [YOL065C]

210. PI 4-P phosphatase (1-18:1, 2-18:1), ER membrane (No1) (r_3167No1)
   H2O [endoplasmic reticulum membrane] + 1-phosphatidyl-1D-myo-inositol 4-phosphate (1-18:1, 2-18:1) [endoplasmic reticulum membrane] + 3.5162e-11 prot_P32368 [cytoplasm] → phosphate [endoplasmic reticulum membrane] + 1-phosphatidyl-1D-myo-inositol (1-18:1, 2-18:1) [endoplasmic reticulum membrane]
   Genes: SAC1 [YKL212W]

211. CDP-diacylglycerol synthase (1-16:0, 2-16:1), ER membrane (No1) (r_2432No1)
   H+ [endoplasmic reticulum membrane] + phosphatidate (1-16:0, 2-16:1) [endoplasmic reticulum membrane] + CTP [endoplasmic reticulum membrane] + 3.1141e-05 prot_P38221 [cytoplasm] → diphosphate [endoplasmic reticulum membrane] + CDP-diacylglycerol (1-16:0, 2-16:1) [endoplasmic reticulum membrane]
   Genes: CDS1 [YBR029C]

212. CDP-diacylglycerol synthase (1-16:0, 2-16:1), ER membrane (reversible) (No1) (r_2432_REVNo1)
   diphosphate [endoplasmic reticulum membrane] + CDP-diacylglycerol (1-16:0, 2-16:1) [endoplasmic reticulum membrane] + 3.1141e-05 prot_P38221 [cytoplasm] → H+ [endoplasmic reticulum membrane] + phosphatidate (1-16:0, 2-16:1) [endoplasmic reticulum membrane] + CTP [endoplasmic reticulum membrane]
   Genes: CDS1 [YBR029C]

213. CDP-diacylglycerol synthase (1-16:1, 2-16:1), ER membrane (No1) (r_2433No1)
   H+ [endoplasmic reticulum membrane] + phosphatidate (1-16:1, 2-16:1) [endoplasmic reticulum membrane] + CTP [endoplasmic reticulum membrane] + 3.1141e-05 prot_P38221 [cytoplasm] → diphosphate [endoplasmic reticulum membrane] + CDP-diacylglycerol (1-16:1, 2-16:1) [endoplasmic reticulum membrane]
   Genes: CDS1 [YBR029C]

214. CDP-diacylglycerol synthase (1-16:1, 2-16:1), ER membrane (reversible) (No1) (r_2433_REVNo1)
   diphosphate [endoplasmic reticulum membrane] + CDP-diacylglycerol (1-16:1, 2-16:1) [endoplasmic reticulum membrane] + 3.1141e-05 prot_P38221 [cytoplasm] → H+ [endoplasmic reticulum membrane] + phosphatidate (1-16:1, 2-16:1) [endoplasmic reticulum membrane] + CTP [endoplasmic reticulum membrane]
   Genes: CDS1 [YBR029C]

215. CDP-diacylglycerol synthase (1-18:0, 2-16:1), ER membrane (No1) (r_2434No1)
   H+ [endoplasmic reticulum membrane] + phosphatidate (1-18:0, 2-16:1) [endoplasmic reticulum membrane] + CTP [endoplasmic reticulum membrane] + 3.1141e-05 prot_P38221 [cytoplasm] → diphosphate [endoplasmic reticulum membrane] + CDP-diacylglycerol (1-18:0, 2-16:1) [endoplasmic reticulum membrane]
   Genes: CDS1 [YBR029C]

216. CDP-diacylglycerol synthase (1-18:0, 2-16:1), ER membrane (reversible) (No1) (r_2434_REVNo1)
   diphosphate [endoplasmic reticulum membrane] + CDP-diacylglycerol (1-18:0, 2-16:1) [endoplasmic reticulum membrane] + 3.1141e-05 prot_P38221 [cytoplasm] → H+ [endoplasmic reticulum membrane] + phosphatidate (1-18:0, 2-16:1) [endoplasmic reticulum membrane] + CTP [endoplasmic reticulum membrane]
   Genes: CDS1 [YBR029C]

217. CDP-diacylglycerol synthase (1-18:1, 2-16:1), ER membrane (No1) (r_2435No1)
   H+ [endoplasmic reticulum membrane] + phosphatidate (1-18:1, 2-16:1) [endoplasmic reticulum membrane] + CTP [endoplasmic reticulum membrane] + 3.1141e-05 prot_P38221 [cytoplasm] → diphosphate [endoplasmic reticulum membrane] + CDP-diacylglycerol (1-18:1, 2-16:1) [endoplasmic reticulum membrane]
   Genes: CDS1 [YBR029C]

218. CDP-diacylglycerol synthase (1-18:1, 2-16:1), ER membrane (reversible) (No1) (r_2435_REVNo1)
   diphosphate [endoplasmic reticulum membrane] + CDP-diacylglycerol (1-18:1, 2-16:1) [endoplasmic reticulum membrane] + 3.1141e-05 prot_P38221 [cytoplasm] → H+ [endoplasmic reticulum membrane] + phosphatidate (1-18:1, 2-16:1) [endoplasmic reticulum membrane] + CTP [endoplasmic reticulum membrane]
   Genes: CDS1 [YBR029C]

219. CDP-diacylglycerol synthase (1-16:0, 2-18:1), ER membrane (No1) (r_2436No1)
   H+ [endoplasmic reticulum membrane] + phosphatidate (1-16:0, 2-18:1) [endoplasmic reticulum membrane] + CTP [endoplasmic reticulum membrane] + 3.1141e-05 prot_P38221 [cytoplasm] → diphosphate [endoplasmic reticulum membrane] + CDP-diacylglycerol (1-16:0, 2-18:1) [endoplasmic reticulum membrane]
   Genes: CDS1 [YBR029C]

220. CDP-diacylglycerol synthase (1-16:0, 2-18:1), ER membrane (reversible) (No1) (r_2436_REVNo1)
   diphosphate [endoplasmic reticulum membrane] + CDP-diacylglycerol (1-16:0, 2-18:1) [endoplasmic reticulum membrane] + 3.1141e-05 prot_P38221 [cytoplasm] → H+ [endoplasmic reticulum membrane] + phosphatidate (1-16:0, 2-18:1) [endoplasmic reticulum membrane] + CTP [endoplasmic reticulum membrane]
   Genes: CDS1 [YBR029C]

221. CDP-diacylglycerol synthase (1-16:1, 2-18:1), ER membrane (No1) (r_2437No1)
   H+ [endoplasmic reticulum membrane] + phosphatidate (1-16:1, 2-18:1) [endoplasmic reticulum membrane] + CTP [endoplasmic reticulum membrane] + 3.1141e-05 prot_P38221 [cytoplasm] → diphosphate [endoplasmic reticulum membrane] + CDP-diacylglycerol (1-16:1, 2-18:1) [endoplasmic reticulum membrane]
   Genes: CDS1 [YBR029C]

222. CDP-diacylglycerol synthase (1-16:1, 2-18:1), ER membrane (reversible) (No1) (r_2437_REVNo1)
   diphosphate [endoplasmic reticulum membrane] + CDP-diacylglycerol (1-16:1, 2-18:1) [endoplasmic reticulum membrane] + 3.1141e-05 prot_P38221 [cytoplasm] → H+ [endoplasmic reticulum membrane] + phosphatidate (1-16:1, 2-18:1) [endoplasmic reticulum membrane] + CTP [endoplasmic reticulum membrane]
   Genes: CDS1 [YBR029C]

223. CDP-diacylglycerol synthase (1-18:0, 2-18:1), ER membrane (No1) (r_2438No1)
   H+ [endoplasmic reticulum membrane] + phosphatidate (1-18:0, 2-18:1) [endoplasmic reticulum membrane] + CTP [endoplasmic reticulum membrane] + 3.1141e-05 prot_P38221 [cytoplasm] → diphosphate [endoplasmic reticulum membrane] + CDP-diacylglycerol (1-18:0, 2-18:1) [endoplasmic reticulum membrane]
   Genes: CDS1 [YBR029C]

224. CDP-diacylglycerol synthase (1-18:0, 2-18:1), ER membrane (reversible) (No1) (r_2438_REVNo1)
   diphosphate [endoplasmic reticulum membrane] + CDP-diacylglycerol (1-18:0, 2-18:1) [endoplasmic reticulum membrane] + 3.1141e-05 prot_P38221 [cytoplasm] → H+ [endoplasmic reticulum membrane] + phosphatidate (1-18:0, 2-18:1) [endoplasmic reticulum membrane] + CTP [endoplasmic reticulum membrane]
   Genes: CDS1 [YBR029C]

225. CDP-diacylglycerol synthase (1-18:1, 2-18:1), ER membrane (No1) (r_2439No1)
   H+ [endoplasmic reticulum membrane] + phosphatidate (1-18:1, 2-18:1) [endoplasmic reticulum membrane] + CTP [endoplasmic reticulum membrane] + 3.1141e-05 prot_P38221 [cytoplasm] → diphosphate [endoplasmic reticulum membrane] + CDP-diacylglycerol (1-18:1, 2-18:1) [endoplasmic reticulum membrane]
   Genes: CDS1 [YBR029C]

226. CDP-diacylglycerol synthase (1-18:1, 2-18:1), ER membrane (reversible) (No1) (r_2439_REVNo1)
   diphosphate [endoplasmic reticulum membrane] + CDP-diacylglycerol (1-18:1, 2-18:1) [endoplasmic reticulum membrane] + 3.1141e-05 prot_P38221 [cytoplasm] → H+ [endoplasmic reticulum membrane] + phosphatidate (1-18:1, 2-18:1) [endoplasmic reticulum membrane] + CTP [endoplasmic reticulum membrane]
   Genes: CDS1 [YBR029C]

227. CDP-diacylglycerol synthase (1-16:0, 2-16:1), mitochondrial membrane (No1) (r_2440No1)
   phosphatidate (1-16:0, 2-16:1) [mitochondrial membrane] + CTP [mitochondrial membrane] + H+ [mitochondrial membrane] + 3.1141e-05 prot_P38221 [cytoplasm] → diphosphate [mitochondrial membrane] + CDP-diacylglycerol (1-16:0, 2-16:1) [mitochondrial membrane]
   Genes: CDS1 [YBR029C]

228. CDP-diacylglycerol synthase (1-16:0, 2-16:1), mitochondrial membrane (reversible) (No1) (r_2440_REVNo1)
   diphosphate [mitochondrial membrane] + CDP-diacylglycerol (1-16:0, 2-16:1) [mitochondrial membrane] + 3.1141e-05 prot_P38221 [cytoplasm] → phosphatidate (1-16:0, 2-16:1) [mitochondrial membrane] + CTP [mitochondrial membrane] + H+ [mitochondrial membrane]
   Genes: CDS1 [YBR029C]

229. CDP-diacylglycerol synthase (1-16:1, 2-16:1), mitochondrial membrane (No1) (r_2441No1)
   CTP [mitochondrial membrane] + H+ [mitochondrial membrane] + phosphatidate (1-16:1, 2-16:1) [mitochondrial membrane] + 3.1141e-05 prot_P38221 [cytoplasm] → diphosphate [mitochondrial membrane] + CDP-diacylglycerol (1-16:1, 2-16:1) [mitochondrial membrane]
   Genes: CDS1 [YBR029C]

230. CDP-diacylglycerol synthase (1-16:1, 2-16:1), mitochondrial membrane (reversible) (No1) (r_2441_REVNo1)
   diphosphate [mitochondrial membrane] + CDP-diacylglycerol (1-16:1, 2-16:1) [mitochondrial membrane] + 3.1141e-05 prot_P38221 [cytoplasm] → CTP [mitochondrial membrane] + H+ [mitochondrial membrane] + phosphatidate (1-16:1, 2-16:1) [mitochondrial membrane]
   Genes: CDS1 [YBR029C]

231. CDP-diacylglycerol synthase (1-18:0, 2-16:1), mitochondrial membrane (No1) (r_2442No1)
   CTP [mitochondrial membrane] + H+ [mitochondrial membrane] + phosphatidate (1-18:0, 2-16:1) [mitochondrial membrane] + 3.1141e-05 prot_P38221 [cytoplasm] → diphosphate [mitochondrial membrane] + CDP-diacylglycerol (1-18:0, 2-16:1) [mitochondrial membrane]
   Genes: CDS1 [YBR029C]

232. CDP-diacylglycerol synthase (1-18:0, 2-16:1), mitochondrial membrane (reversible) (No1) (r_2442_REVNo1)
   diphosphate [mitochondrial membrane] + CDP-diacylglycerol (1-18:0, 2-16:1) [mitochondrial membrane] + 3.1141e-05 prot_P38221 [cytoplasm] → CTP [mitochondrial membrane] + H+ [mitochondrial membrane] + phosphatidate (1-18:0, 2-16:1) [mitochondrial membrane]
   Genes: CDS1 [YBR029C]

233. CDP-diacylglycerol synthase (1-18:1, 2-16:1), mitochondrial membrane (No1) (r_2443No1)
   CTP [mitochondrial membrane] + H+ [mitochondrial membrane] + phosphatidate (1-18:1, 2-16:1) [mitochondrial membrane] + 3.1141e-05 prot_P38221 [cytoplasm] → diphosphate [mitochondrial membrane] + CDP-diacylglycerol (1-18:1, 2-16:1) [mitochondrial membrane]
   Genes: CDS1 [YBR029C]

234. CDP-diacylglycerol synthase (1-18:1, 2-16:1), mitochondrial membrane (reversible) (No1) (r_2443_REVNo1)
   diphosphate [mitochondrial membrane] + CDP-diacylglycerol (1-18:1, 2-16:1) [mitochondrial membrane] + 3.1141e-05 prot_P38221 [cytoplasm] → CTP [mitochondrial membrane] + H+ [mitochondrial membrane] + phosphatidate (1-18:1, 2-16:1) [mitochondrial membrane]
   Genes: CDS1 [YBR029C]

235. CDP-diacylglycerol synthase (1-16:0, 2-18:1), mitochondrial membrane (No1) (r_2444No1)
   CTP [mitochondrial membrane] + H+ [mitochondrial membrane] + phosphatidate (1-16:0, 2-18:1) [mitochondrial membrane] + 3.1141e-05 prot_P38221 [cytoplasm] → diphosphate [mitochondrial membrane] + CDP-diacylglycerol (1-16:0, 2-18:1) [mitochondrial membrane]
   Genes: CDS1 [YBR029C]

236. CDP-diacylglycerol synthase (1-16:0, 2-18:1), mitochondrial membrane (reversible) (No1) (r_2444_REVNo1)
   diphosphate [mitochondrial membrane] + CDP-diacylglycerol (1-16:0, 2-18:1) [mitochondrial membrane] + 3.1141e-05 prot_P38221 [cytoplasm] → CTP [mitochondrial membrane] + H+ [mitochondrial membrane] + phosphatidate (1-16:0, 2-18:1) [mitochondrial membrane]
   Genes: CDS1 [YBR029C]

237. CDP-diacylglycerol synthase (1-16:1, 2-18:1), mitochondrial membrane (No1) (r_2445No1)
   CTP [mitochondrial membrane] + H+ [mitochondrial membrane] + phosphatidate (1-16:1, 2-18:1) [mitochondrial membrane] + 3.1141e-05 prot_P38221 [cytoplasm] → diphosphate [mitochondrial membrane] + CDP-diacylglycerol (1-16:1, 2-18:1) [mitochondrial membrane]
   Genes: CDS1 [YBR029C]

238. CDP-diacylglycerol synthase (1-16:1, 2-18:1), mitochondrial membrane (reversible) (No1) (r_2445_REVNo1)
   diphosphate [mitochondrial membrane] + CDP-diacylglycerol (1-16:1, 2-18:1) [mitochondrial membrane] + 3.1141e-05 prot_P38221 [cytoplasm] → CTP [mitochondrial membrane] + H+ [mitochondrial membrane] + phosphatidate (1-16:1, 2-18:1) [mitochondrial membrane]
   Genes: CDS1 [YBR029C]